Lipoprotein biosynthesis (N-acyl transfer) in Orenia metallireducens

Class: Protein modification. Proteins placed by automatic annotation (unreviewed entries).

Member: apolipoprotein N-acyltransferase (EC 2.3.1.269). Genes: lnt (U472_10390, A0A1C0A839), lnt (SAMN06265827_101152, A0A285F3I5), lnt (SAMN06265827_14114, A0A285IGK8)
  N-terminal S-1,2-diacyl-sn-glyceryl-L-cysteinyl-[lipoprotein] + a glycerophospholipid = N-acyl-S-1,2-diacyl-sn-glyceryl-L-cysteinyl-[lipoprotein] + a 2-acyl-sn-glycero-3-phospholipid + H(+) [RHEA:48228]
